Organism: Paraburkholderia diazotrophica. Proteins placed by automatic annotation (unreviewed entries).

Member: long-chain-acyl-CoA dehydrogenase (EC 1.3.8.8); medium-chain acyl-CoA dehydrogenase (EC 1.3.8.7). Genes: SAMN05192539_1001199 (A0A1H6Q9Q2)
  a long-chain 2,3-saturated fatty acyl-CoA + oxidized [electron-transfer flavoprotein] + H(+) = a long-chain (2E)-enoyl-CoA + reduced [electron-transfer flavoprotein] [RHEA:17721]
  a medium-chain 2,3-saturated fatty acyl-CoA + oxidized [electron-transfer flavoprotein] + H(+) = a medium-chain (2E)-enoyl-CoA + reduced [electron-transfer flavoprotein] [RHEA:14477]
Member: 3-hydroxyacyl-CoA dehydrogenase (EC 1.1.1.35). Genes: SAMN05192539_1001497 (A0A1H6QU65), SAMN05192539_10086 (A0A1H6XD15)
  a (3S)-3-hydroxyacyl-CoA + NAD(+) = a 3-oxoacyl-CoA + NADH + H(+) [RHEA:22432]

Pathway: fatty acid beta-oxidation (lipid metabolism) in Paraburkholderia diazotrophica.
